S-adenosylmethioninamine biosynthesis in Hydrogenovibrio thermophilus

Class: Amine and polyamine biosynthesis. Proteins placed by automatic annotation (unreviewed entries).

Sub-pathway: S-adenosylmethioninamine from S-adenosyl-L-methionine
Step 1 of 1: adenosylmethionine decarboxylase (EC 4.1.1.50). Genes: speD (EPV75_01865, A0A451G4U0)
  S-adenosyl-L-methionine + H(+) = S-adenosyl 3-(methylsulfanyl)propylamine + CO2 [RHEA:15981]
